Mycolic acid biosynthesis - Candidatus Velamenicoccus archaeovorus
KEGG pathway vai00074
Organism: Candidatus Velamenicoccus archaeovorus (Prokaryotes > Bacteria > Omnitrophota > Velamenicoccus)
Projected from a reference pathway through KEGG orthologs, so not all of it need apply to this organism.
Only part of this genome's gene assignments is listed here.
Class: Metabolism > Lipid metabolism

Reactions
  Malonyl-CoA + Acyl-carrier protein => Malonyl-[acyl-carrier protein]. Malonyl-CoA + Acyl-carrier protein <=> CoA + Malonyl-[acyl-carrier protein] (R01626, EC 2.3.1.39). Catalysed by [acyl-carrier-protein] S-malonyltransferase: BU251_05410.
  Apo-[acyl-carrier protein] => Acyl-carrier protein. CoA + Apo-[acyl-carrier protein] <=> Adenosine 3',5'-bisphosphate + Acyl-carrier protein (R01625, EC 2.7.8.7). Catalysed by holo-[acyl-carrier protein] synthase: BU251_04885.
